Acetyl-CoA biosynthesis in Flavobacterium segetis

Class: Metabolic intermediate biosynthesis. Proteins placed by automatic annotation (unreviewed entries).

Sub-pathway: acetyl-CoA from acetate
Step 1 of 2: acetate kinase (EC 2.7.2.1). Genes: ackA (SAMN05444396_105220, A0A1M5HNV9)
  acetate + ATP = acetyl phosphate + ADP [RHEA:11352]
Step 2 of 2: phosphate acetyltransferase (EC 2.3.1.8). Genes: SAMN05444396_105219 (A0A1M5HNY6)
  acetyl-CoA + phosphate = acetyl phosphate + CoA [RHEA:19521]
